Glycine, serine and threonine metabolism - Komagataeibacter diospyri MI2
KEGG pathway kdo00260
Organism: Komagataeibacter diospyri MI2
Derived from the reference map by orthology, which does not show that the pathway is active here.
Only part of this genome's gene assignments is listed here.
Class: Metabolism > Amino acid metabolism

Serine is derived from 3-phospho-D-glycerate, an intermediate of glycolysis, and glycine is derived from serine. Threonine is an essential amino acid, which animals cannot synthesize. In bacteria and plants, threonine is derived from aspartate.

Reactions:
- [Protein]-S8-aminomethyldihydrolipoyllysine + Tetrahydrofolate <=> Dihydrolipoylprotein + 5,10-Methylenetetrahydrofolate + Ammonia (R04125, EC 2.1.2.10). Catalysed by glycine cleavage system T protein (aminomethyltransferase): gcvT (ACE2AA_14055).
